A KEGG organism pathway
Organism: Bison bison bison (American bison) (Eukaryotes > Animals > Mammals > Artiodactyla)
Genes are placed on KEGG's reference pathway by orthology. The organism may not use every step.

[Interactions and regulation (reference wiring, genes placed by orthology)]
- NFS1 activates TST/MPST.
- TST/MPST activates MOCS3.
- CTU1 activates CTU2.
- NFS1 activates MOCS3.
- URM1 activates MOCS3.
- MOCS2/105001432 [MOCS2B] binds MOCS3 and 104993065 [MOCS2A].

[Genes]
- TST (105003410): thiosulfate sulfurtransferase [K01011; EC 2.8.1.1, 2.8.1.2]
- MPST (105003445): 3-mercaptopyruvate sulfurtransferase [K01011; EC 2.8.1.1, 2.8.1.2]
- MOCS2 (105001057): molybdopterin synthase catalytic subunit isoform X1 [K03635; EC 2.8.1.12]
- 105001432: molybdopterin synthase catalytic subunit [K03635; EC 2.8.1.12]
- NFS1 (104999352): cysteine desulfurase, mitochondrial [K04487; EC 2.8.1.7]
- MOCS3 (104985088): adenylyltransferase and sulfurtransferase MOCS3 [K11996; EC 2.7.7.80, 2.8.1.11]
- URM1 (105000821): ubiquitin-related modifier 1 [K12161]
- CTU1 (104988668): cytoplasmic tRNA 2-thiolation protein 1 [K14168; EC 2.7.7.-]
- CTU2 (104991497): cytoplasmic tRNA 2-thiolation protein 2 [K14169]
- 104993065: molybdopterin synthase sulfur carrier subunit [K21232]

The pathway described above: Sulfur relay system - Bison bison bison (American bison)
KEGG pathway bbis04122
Class: Genetic Information Processing > Folding, sorting and degradation

Ubiquitin and ubiquitin-like proteins (Ubls) are signalling messengers that control many cellular functions, such as cell proliferation, apoptosis, and DNA repair. It is suggested that Ub-protein modification evolved from prokaryotic sulfurtransfer systems. Molybdenum cofactor (Moco) and thiamin are sulfur-containing cofactors whose biosynthesis includes a key sulfur transfer step that uses unique sulfur carrier proteins, MoaD and ThiS. Ubiquitin, MoaD, and ThiS are all structurally related proteins whose C-termini are activated through adenylation by homologous E1-like enzymes. s2T biosynthesis may share similar chemistry with Moco and thiamin synthesis. In Saccharomyces cerevisiae, Urm1 and Uba4 function as part of a ubl protein conjugation system, though they have sequence homology to bacterial sulfur-transfer enzymes and the ability to function in sulfur transfer.
